Galactose metabolism in Streptomyces armeniacus

Class: Carbohydrate metabolism. Proteins placed by automatic annotation (unreviewed entries).

Member: UDP-glucose--hexose-1-phosphate uridylyltransferase (EC 2.7.7.12). Genes: galT (DVA86_33105, A0A345XYG8)
  alpha-D-galactose 1-phosphate + UDP-alpha-D-glucose = alpha-D-glucose 1-phosphate + UDP-alpha-D-galactose [RHEA:13989]
Member: UDP-glucose 4-epimerase (EC 5.1.3.2). Genes: galE (DVA86_07955, A0A345XLS2), galE (DVA86_33100, A0A345XYG7)
  UDP-alpha-D-glucose = UDP-alpha-D-galactose [RHEA:22168]
